L-arabinose degradation via L-ribulose in Serinicoccus chungangensis

Class: Carbohydrate degradation. Proteins placed by automatic annotation (unreviewed entries).

Sub-pathway: D-xylulose 5-phosphate from L-arabinose (bacterial route)
Step 1 of 3: L-arabinose isomerase (EC 5.3.1.4). Genes: araA (AVL62_01370, A0A0W8I5R5)
  beta-L-arabinopyranose = L-ribulose [RHEA:14821]
Step 2 of 3: ribulokinase (EC 2.7.1.16). Genes: araB (AVL62_01360, A0A0W8I5F3)
  D-ribulose + ATP = D-ribulose 5-phosphate + ADP + H(+) [RHEA:17601]
  L-ribulose + ATP = L-ribulose 5-phosphate + ADP + H(+) [RHEA:22072]
